Organism: Eutrema salsugineum
Source: PlantRegMap
Method: promoter motif matches that lie in conserved elements or pass the FunTFBS conservation filter

Targets with a functional binding site (FunTFBS) (61):
Thhalv10003519m.g, Thhalv10001575m.g, Thhalv10024441m.g, Thhalv10023945m.g, Thhalv10009060m.g, Thhalv10004356m.g, Thhalv10021316m.g, Thhalv10011723m.g, Thhalv10013906m.g, Thhalv10010689m.g, Thhalv10010256m.g, Thhalv10005818m.g, Thhalv10010115m.g, Thhalv10005601m.g, Thhalv10008492m.g, Thhalv10011162m.g, Thhalv10019881m.g, Thhalv10001012m.g, Thhalv10018818m.g, Thhalv10010221m.g, Thhalv10019530m.g, Thhalv10027594m.g, Thhalv10017310m.g, Thhalv10027256m.g, Thhalv10004664m.g,
Thhalv10020555m.g, Thhalv10012459m.g, Thhalv10001698m.g, Thhalv10027776m.g, Thhalv10020099m.g, Thhalv10014903m.g, Thhalv10012742m.g, Thhalv10021850m.g, Thhalv10001452m.g, Thhalv10011309m.g, Thhalv10014996m.g, Thhalv10010830m.g, Thhalv10026244m.g, Thhalv10018855m.g, Thhalv10020681m.g, Thhalv10002140m.g, Thhalv10019408m.g, Thhalv10007137m.g, Thhalv10006125m.g, Thhalv10008753m.g, Thhalv10011223m.g, Thhalv10022396m.g, Thhalv10006932m.g, Thhalv10018196m.g, Thhalv10009159m.g,
Thhalv10005769m.g, Thhalv10021508m.g, Thhalv10020400m.g, Thhalv10012638m.g, Thhalv10008899m.g, Thhalv10021081m.g, Thhalv10014557m.g, Thhalv10017048m.g, Thhalv10000811m.g, Thhalv10021044m.g, Thhalv10025476m.g

Targets with a motif in a conserved element (223):
Thhalv10000004m.g, Thhalv10000079m.g, Thhalv10000297m.g, Thhalv10000899m.g, Thhalv10000944m.g, Thhalv10001004m.g, Thhalv10001139m.g, Thhalv10001229m.g, Thhalv10001270m.g, Thhalv10001283m.g, Thhalv10001295m.g, Thhalv10001320m.g, Thhalv10001548m.g, Thhalv10001567m.g, Thhalv10002401m.g, Thhalv10002427m.g, Thhalv10002502m.g, Thhalv10002545m.g, Thhalv10002619m.g, Thhalv10002855m.g, Thhalv10002904m.g, Thhalv10002991m.g, Thhalv10003692m.g, Thhalv10003723m.g, Thhalv10003724m.g,
Thhalv10003842m.g, Thhalv10004040m.g, Thhalv10004053m.g, Thhalv10004086m.g, Thhalv10004304m.g, Thhalv10004329m.g, Thhalv10004444m.g, Thhalv10004488m.g, Thhalv10004520m.g, Thhalv10004576m.g, Thhalv10004621m.g, Thhalv10005112m.g, Thhalv10005161m.g, Thhalv10005353m.g, Thhalv10005475m.g, Thhalv10005495m.g, Thhalv10005552m.g, Thhalv10005682m.g, Thhalv10005743m.g, Thhalv10006085m.g, Thhalv10006205m.g, Thhalv10006266m.g, Thhalv10006310m.g, Thhalv10006519m.g, Thhalv10006551m.g,
Thhalv10006611m.g, Thhalv10006707m.g, Thhalv10006777m.g, Thhalv10007057m.g, Thhalv10007059m.g, Thhalv10007148m.g, Thhalv10007266m.g, Thhalv10007411m.g, Thhalv10007504m.g, Thhalv10007636m.g, Thhalv10007696m.g, Thhalv10007970m.g, Thhalv10008195m.g, Thhalv10008205m.g, Thhalv10008363m.g, Thhalv10008465m.g, Thhalv10008553m.g, Thhalv10008643m.g, Thhalv10009263m.g, Thhalv10009274m.g, Thhalv10009276m.g, Thhalv10009345m.g, Thhalv10009585m.g, Thhalv10009798m.g, Thhalv10010268m.g,
Thhalv10010308m.g, Thhalv10010325m.g, Thhalv10010386m.g, Thhalv10010400m.g, Thhalv10010438m.g, Thhalv10010471m.g, Thhalv10010625m.g, Thhalv10010834m.g, Thhalv10010956m.g, Thhalv10011228m.g, Thhalv10011375m.g, Thhalv10011396m.g, Thhalv10011468m.g, Thhalv10011654m.g, Thhalv10011772m.g, Thhalv10011813m.g, Thhalv10012158m.g, Thhalv10012182m.g, Thhalv10012764m.g, Thhalv10012838m.g, Thhalv10012858m.g, Thhalv10012909m.g, Thhalv10012920m.g, Thhalv10013098m.g, Thhalv10013148m.g,
Thhalv10013404m.g, Thhalv10013463m.g, Thhalv10013516m.g, Thhalv10013684m.g, Thhalv10013737m.g, Thhalv10013815m.g, Thhalv10013846m.g, Thhalv10013869m.g, Thhalv10013963m.g, Thhalv10014039m.g, Thhalv10014547m.g, Thhalv10014669m.g, Thhalv10015160m.g, Thhalv10015177m.g, Thhalv10015250m.g, Thhalv10015344m.g, Thhalv10015494m.g, Thhalv10015677m.g, Thhalv10015959m.g, Thhalv10015987m.g, Thhalv10016035m.g, Thhalv10016319m.g, Thhalv10016345m.g, Thhalv10016363m.g, Thhalv10016381m.g,
Thhalv10016410m.g, Thhalv10016472m.g, Thhalv10016528m.g, Thhalv10016586m.g, Thhalv10016604m.g, Thhalv10016634m.g, Thhalv10016844m.g, Thhalv10016848m.g, Thhalv10016957m.g, Thhalv10017138m.g, Thhalv10017390m.g, Thhalv10017418m.g, Thhalv10017681m.g, Thhalv10017727m.g, Thhalv10017752m.g, Thhalv10017816m.g, Thhalv10017882m.g, Thhalv10017929m.g, Thhalv10017974m.g, Thhalv10018005m.g, Thhalv10018068m.g, Thhalv10018104m.g, Thhalv10018212m.g, Thhalv10018266m.g, Thhalv10018399m.g,
Thhalv10018430m.g, Thhalv10018557m.g, Thhalv10018583m.g, Thhalv10018864m.g, Thhalv10018992m.g, Thhalv10019253m.g, Thhalv10019432m.g, Thhalv10019797m.g, Thhalv10020180m.g, Thhalv10020272m.g, Thhalv10020295m.g, Thhalv10020348m.g, Thhalv10020513m.g, Thhalv10020585m.g, Thhalv10020821m.g, Thhalv10021323m.g, Thhalv10021666m.g, Thhalv10021726m.g, Thhalv10021762m.g, Thhalv10021914m.g, Thhalv10021968m.g, Thhalv10021994m.g, Thhalv10022150m.g, Thhalv10022170m.g, Thhalv10022241m.g,
Thhalv10022264m.g, Thhalv10022331m.g, Thhalv10022643m.g, Thhalv10022648m.g, Thhalv10022703m.g, Thhalv10022709m.g, Thhalv10022752m.g, Thhalv10022796m.g, Thhalv10023088m.g, Thhalv10023300m.g, Thhalv10023363m.g, Thhalv10023373m.g, Thhalv10023588m.g, Thhalv10023665m.g, Thhalv10024200m.g, Thhalv10024360m.g, Thhalv10024457m.g, Thhalv10024603m.g, Thhalv10024611m.g, Thhalv10024614m.g, Thhalv10024630m.g, Thhalv10024632m.g, Thhalv10024705m.g, Thhalv10024887m.g, Thhalv10024967m.g,
Thhalv10025013m.g, Thhalv10025157m.g, Thhalv10025300m.g, Thhalv10025838m.g, Thhalv10025853m.g, Thhalv10025860m.g, Thhalv10025915m.g, Thhalv10026016m.g, Thhalv10026035m.g, Thhalv10026246m.g, Thhalv10026325m.g, Thhalv10026418m.g, Thhalv10026440m.g, Thhalv10026576m.g, Thhalv10026744m.g, Thhalv10026751m.g, Thhalv10026974m.g, Thhalv10027073m.g, Thhalv10027398m.g, Thhalv10027420m.g, Thhalv10027730m.g, Thhalv10028584m.g, Thhalv10029460m.g

Regulon: Thhalv10004015m.g targets
